Pathway: Biosynthesis of various alkaloids - Burkholderia ubonensis
KEGG pathway bub00996
Organism: Burkholderia ubonensis (Prokaryotes > Bacteria > Betaproteobacteria > Burkholderia)
Derived from the reference map by orthology, which does not show that the pathway is active here.
Class: Metabolism > Biosynthesis of other secondary metabolites

Reactions:
  Feruloyl-CoA => 4-Hydroxy-3-methoxyphenyl-beta-hydroxypropanoyl-CoA. Feruloyl-CoA + H2O <=> 4-Hydroxy-3-methoxyphenyl-beta-hydroxypropanoyl-CoA (R05772, EC 4.1.2.61). Catalysed by feruloyl-CoA hydratase/lyase: BW23_3981.
  4-Hydroxy-3-methoxyphenyl-beta-hydroxypropanoyl-CoA <=> 4-Hydroxy-3-methoxy-benzaldehyde + Acetyl-CoA (R05773, EC 4.1.2.61). Catalysed by feruloyl-CoA hydratase/lyase: BW23_3981.

Compounds on the reference map, across all species:
Acetyl-CoA; Phosphoenolpyruvate; L-Tryptophan; L-Phenylalanine; Malonyl-CoA; Anthranilate; Benzoate; Cholesterol; p-Coumaroyl-CoA; Chorismate; Prephenate; Caffeoyl-CoA; Feruloyl-CoA; trans-Cinnamate; Shikimate; 2-Methylpropanoyl-CoA; Squalene; 4-Hydroxy-3-methoxy-benzaldehyde; Salicylate; (S)-2,3-Epoxysqualene; Caffeate; Ferulate; Ephedrine; Camptothecin; (+)-(1S,2S)-Pseudoephedrine; N-Methylanthranilate; 3-alpha(S)-Strictosidine; (R)-2-Methylimino-1-phenylpropan-1-ol; N-Acetylanthranilate; Cinchonine; Solanidine; Capsaicin; 4-Hydroxy-3-methoxyphenyl-beta-hydroxypropanoyl-CoA; D-Cathine; Cathinone; Euphol; Hopane-29-acetate; Azadirachtin A; Cucurbitacin B; Cucurbitacin C; Cucurbitacin D; Cucurbitacin E; Cucurbitacin I; Acronycine; Dictamnine; Melicopicine; Peganine; Rutacridone; Skimmianine; Solanine; Tomatidine; Tomatine; Cinchonidine; N-Methylanthraniloyl-CoA; 1,3-Dihydroxy-N-methylacridone; Vanillylamine; 4-Hydroxy-2-quinolone; (-)-Norephedrine; Platydesmine; Pumiloside; Strictosamide; Deoxypumiloside; Cinchoninone; Cinchonamine; Corynantheal; Pyruvophenone; 8-Methyl-6-nonenoic acid; Cucurbitadienol; 11-Oxocucurbitadienol; (6E)-8-Methylnon-6-enoyl-CoA; 19-Hydroxycucurbitadienol; 19,25-Dihydroxycucurbitadienol; Deacetylcucurbitacin C; 11-Carbonyl-20beta-hydroxycucurbitadienol; 11-Carbonyl-2beta,20beta-dihydroxycucurbitadienol; 22-Hydroxycholesterol; 22,26-Dihydroxycholesterol; 16alpha,22,26-Trihydroxycholesterol

Related pathways:
  Glycolysis / Gluconeogenesis; Steroid biosynthesis; Phenylalanine, tyrosine and tryptophan biosynthesis
